# Biotin metabolism - Sphingomonas aerolata
KEGG pathway saer00780
Organism: Sphingomonas aerolata (Prokaryotes > Bacteria > Alphaproteobacteria > Sphingomonas)
Derived from the reference map by orthology, which does not show that the pathway is active here.
Class: Metabolism > Metabolism of cofactors and vitamins

Biotin (vitamin H or vitamin B7) is the essential cofactor of biotin-dependent carboxylases, such as pyruvate carboxylase and acetyl-CoA carboxylase. Mammals cannot synthesize biotin, while in bacteria, fungi, and plants it is synthesized from pimelate thioester through different pathways. In E. coli and many organisms, pimelate thioester is derived from malonyl-ACP. The pathway starts with the methylation to malonyl-ACP methyl ester, followed by the fatty acid chain elongation cycle to form pimeloyl-ACP methyl ester, which is then demethylated to form pimeloyl-ACP. Pimeloyl-ACP is converted to biotin through the final four steps in the biotin bicyclic ring assembly, which are conserved among biotin-producing organisms. In B. subtilis, biotin is derived from pimeloyl-ACP formed by oxidative cleavage of long-chain acyl-ACPs. Some bacteria synthesize biotin from pimeloyl-CoA derived from pimelate. Biotin is covalently attached to biotin-dependent carboxylase by biotin protein ligase, also known as holocarboxylase synthase in mammals, to form an active holocarboxylase. After degradation of the biotinylated carboxylase into biocytin, it is further degraded by biotinidase to release free biotin, which is recycled in holocarboxylase synthesis. Biotin is catabolized by beta-oxidation of the valeric acid side chain or oxidation of sulfur in the heterocyclic ring.

Biotin biosynthesis, pimeloyl-ACP/CoA => biotin (module M00123, complete in this genome)
(1) Pimeloyl-[acyl-carrier protein] => 8-Amino-7-oxononanoate. Pimeloyl-[acyl-carrier protein] + L-Alanine <=> 8-Amino-7-oxononanoate + Acyl-carrier protein + CO2 (R10124, EC 2.3.1.47). Catalysed by 8-amino-7-oxononanoate synthase: NEF64_07065, NEF64_16660.
(2) New starting compound: Pimeloyl-CoA => 8-Amino-7-oxononanoate. Pimeloyl-CoA + L-Alanine <=> 8-Amino-7-oxononanoate + CoA + CO2 (R03210, EC 2.3.1.47). Catalysed by 8-amino-7-oxononanoate synthase: NEF64_07065, NEF64_16660.
(3) 8-Amino-7-oxononanoate => 7,8-Diaminononanoate. S-Adenosyl-L-methionine + 8-Amino-7-oxononanoate <=> S-Adenosyl-4-methylthio-2-oxobutanoate + 7,8-Diaminononanoate (R03231, EC 2.6.1.62). Catalysed by adenosylmethionine---8-amino-7-oxononanoate aminotransferase: NEF64_16670.
(4) 7,8-Diaminononanoate => Dethiobiotin. ATP + 7,8-Diaminononanoate + CO2 <=> ADP + Orthophosphate + Dethiobiotin (R03182, EC 6.3.3.3). Catalysed by dethiobiotin synthetase: bioD (NEF64_16665).
(5) Dethiobiotin => Biotin. Dethiobiotin + Sulfur donor + 2 S-Adenosyl-L-methionine + 2 e- + 2 H+ <=> Biotin + 2 L-Methionine + 2 5'-Deoxyadenosine (R01078, EC 2.8.1.6). Catalysed by biotin synthase: bioB (NEF64_03040).

Pimeloyl-ACP biosynthesis, BioC-BioH pathway, malonyl-ACP => pimeloyl-ACP (module M00572, partly present)
(1) Malonyl-[acyl-carrier protein] => Malonyl-[acp] methyl ester. Reaction R09543. No gene is listed for this step.
(2) Malonyl-[acp] methyl ester => 3-Ketoglutaryl-[acp] methyl ester. Malonyl-[acp] methyl ester + Malonyl-[acyl-carrier protein] <=> 3-Ketoglutaryl-[acp] methyl ester + CO2 + Acyl-carrier protein (R10115, EC 2.3.1.179). Catalysed by 3-oxoacyl-[acyl-carrier-protein] synthase II: fabF (NEF64_12695).
(3) 3-Ketoglutaryl-[acp] methyl ester => 3-Hydroxyglutaryl-[acp] methyl ester. 3-Ketoglutaryl-[acp] methyl ester + NADPH + H+ <=> 3-Hydroxyglutaryl-[acp] methyl ester + NADP+ (R10116, EC 1.1.1.100). Catalysed by 3-oxoacyl-[acyl-carrier protein] reductase: fabG (NEF64_12705), NEF64_15720, NEF64_17360.
(4) 3-Hydroxyglutaryl-[acp] methyl ester => Enoylglutaryl-[acp] methyl ester. 3-Hydroxyglutaryl-[acp] methyl ester <=> Enoylglutaryl-[acp] methyl ester + H2O (R10117, EC 4.2.1.59). Catalysed by 3-hydroxyacyl-[acyl-carrier-protein] dehydratase: fabZ (NEF64_12520).
(5) Enoylglutaryl-[acp] methyl ester => Glutaryl-[acp] methyl ester. Enoylglutaryl-[acp] methyl ester + NADPH + H+ <=> Glutaryl-[acp] methyl ester + NADP+ (R10118, EC 1.3.1.10). Catalysed by enoyl-[acyl-carrier protein] reductase I: fabI (NEF64_03860).
(6) Glutaryl-[acp] methyl ester => 3-Ketopimeloyl-[acp] methyl ester. Glutaryl-[acp] methyl ester + Malonyl-[acyl-carrier protein] <=> 3-Ketopimeloyl-[acp] methyl ester + CO2 + Acyl-carrier protein (R10119, EC 2.3.1.179). Catalysed by 3-oxoacyl-[acyl-carrier-protein] synthase II: fabF.
(7) 3-Ketopimeloyl-[acp] methyl ester => 3-Hydroxypimeloyl-[acp] methyl ester. 3-Ketopimeloyl-[acp] methyl ester + NADPH + H+ <=> 3-Hydroxypimeloyl-[acp] methyl ester + NADP+ (R10120, EC 1.1.1.100). Catalysed by 3-oxoacyl-[acyl-carrier protein] reductase: fabG, NEF64_15720, NEF64_17360.
(8) 3-Hydroxypimeloyl-[acp] methyl ester => Enoylpimeloyl-[acp] methyl ester. 3-Hydroxypimeloyl-[acp] methyl ester <=> Enoylpimeloyl-[acp] methyl ester + H2O (R10121, EC 4.2.1.59). Catalysed by 3-hydroxyacyl-[acyl-carrier-protein] dehydratase: fabZ.
(9) Enoylpimeloyl-[acp] methyl ester => Pimeloyl-[acyl-carrier protein] methyl ester. Enoylpimeloyl-[acp] methyl ester + NADPH + H+ <=> Pimeloyl-[acyl-carrier protein] methyl ester + NADP+ (R10122, EC 1.3.1.10). Catalysed by enoyl-[acyl-carrier protein] reductase I: fabI.
(10) Pimeloyl-[acyl-carrier protein] methyl ester => Pimeloyl-[acyl-carrier protein]. Reaction R09725. No gene is listed for this step.

Further reactions
  8-Amino-7-(carboxyamino)nonanoate => Dethiobiotin. 8-Amino-7-(carboxyamino)nonanoate + ATP <=> Dethiobiotin + ADP + Orthophosphate (R12934, EC 6.3.3.3). Catalysed by dethiobiotin synthetase: bioD.
  Biotin => Biotinyl-5'-AMP. ATP + Biotin <=> Diphosphate + Biotinyl-5'-AMP (R01074, EC 6.3.4.15). Catalysed by BirA family transcriptional regulator, biotin operon repressor / biotin---[acetyl-CoA-carboxylase] ligase: NEF64_06370.
  Biotinyl-5'-AMP => Holo-[carboxylase]. Biotinyl-5'-AMP + Apo-[carboxylase] <=> AMP + Holo-[carboxylase] (R05145, EC 6.3.4.15). Catalysed by BirA family transcriptional regulator, biotin operon repressor / biotin---[acetyl-CoA-carboxylase] ligase: NEF64_06370.

Compounds on the reference map, across all species
L-Lysine; Urea; Biotin; 7,8-Diaminononanoate; Pimeloyl-CoA; 8-Amino-7-oxononanoate; Malonyl-[acyl-carrier protein]; Biotinyl-CoA; Dethiobiotin; Pimelate; Biocytin; Biotinyl-5'-AMP; Holo-[carboxylase]; Malonyl-[acp] methyl ester; Pimeloyl-[acyl-carrier protein]; Pimeloyl-[acyl-carrier protein] methyl ester; 3-Ketoglutaryl-[acp] methyl ester; 3-Hydroxyglutaryl-[acp] methyl ester; Enoylglutaryl-[acp] methyl ester; Glutaryl-[acp] methyl ester; 3-Ketopimeloyl-[acp] methyl ester; 3-Hydroxypimeloyl-[acp] methyl ester; Enoylpimeloyl-[acp] methyl ester; Bisnorbiotin; Tetranorbiotin; Biotin sulfoxide; Biotin sulfone; Long-chain acyl-[acyl-carrier protein]; 8-Amino-7-(carboxyamino)nonanoate

Modules complete in this genome
  Biotin biosynthesis, pimeloyl-ACP/CoA => biotin (M00123)

Related pathways
  Fatty acid biosynthesis; Lysine degradation
